Clusters of the STRING functional association network
Organism: Chlamydomonas reinhardtii

Myosin filament, and Muscle contraction: CHLRE_17g704950v5, CHLRE_17g714700v5, FAP268, CHLRE_16g656950v5, CHLRE_16g679152v5, CHLRE_16g677429v5, CHLRE_14g612400v5, CHLRE_13g572250v5, CHLRE_13g583898v5, CHLRE_12g489002v5, CHLRE_12g509500v5, CHLRE_12g502150v5, CHLRE_12g501403v5, CHLRE_12g522000v5, CHLRE_12g542700v5, CHLRE_11g467737v5, CHLRE_09g386838v5, CHLRE_09g389986v5, CHLRE_09g394510v5, CHLRE_08g373361v5, CHLRE_08g373354v5, CHLRE_07g334450v5, CHLRE_06g283500v5, CHLRE_06g306726v5, CHLRE_05g246100v5, CHLRE_05g241652v5, CHLRE_05g236050v5, CHLRE_04g217926v5, CHLRE_03g163550v5, CHLRE_03g169350v5, CHLRE_02g095095v5, CHLRE_02g110650v5, CHLRE_02g110050v5, CHLRE_02g119450v5, CHLRE_02g147500v5, CHLRE_01g001657v5, CHLRE_01g004900v5, A8JFZ4_CHLRE
Myosin filament, and Muscle contraction: CHLRE_17g704950v5, CHLRE_17g714700v5, CHLRE_16g656950v5, CHLRE_16g677429v5, CHLRE_14g612400v5, CHLRE_13g572250v5, CHLRE_13g583898v5, CHLRE_12g489002v5, CHLRE_12g509500v5, CHLRE_12g502150v5, CHLRE_12g501403v5, CHLRE_12g522000v5, CHLRE_12g542700v5, CHLRE_11g467737v5, CHLRE_09g386838v5, CHLRE_09g389986v5, CHLRE_09g394510v5, CHLRE_08g373361v5, CHLRE_06g283500v5, CHLRE_06g306726v5, CHLRE_05g246100v5, CHLRE_05g241652v5, CHLRE_05g236050v5, CHLRE_04g217926v5, CHLRE_03g163550v5, CHLRE_03g169350v5, CHLRE_02g095095v5, CHLRE_02g110650v5, CHLRE_02g110050v5, CHLRE_02g119450v5, CHLRE_01g001657v5, CHLRE_01g004900v5, A8JFZ4_CHLRE
Actin filament binding, and DJ-1/PfpI family: CHLRE_17g704950v5, CHLRE_17g714700v5, CHLRE_16g656950v5, CHLRE_16g677429v5, CHLRE_14g612400v5, CHLRE_13g572250v5, CHLRE_12g489002v5, CHLRE_12g502150v5, CHLRE_12g522000v5, CHLRE_11g467737v5, CHLRE_09g386838v5, CHLRE_09g389986v5, CHLRE_08g373361v5, CHLRE_06g283500v5, CHLRE_06g306726v5, CHLRE_05g246100v5, CHLRE_05g236050v5, CHLRE_04g217926v5, CHLRE_03g163550v5, CHLRE_03g169350v5, CHLRE_02g095095v5, CHLRE_02g110650v5, CHLRE_02g110050v5, CHLRE_02g119450v5, CHLRE_01g001657v5, CHLRE_01g004900v5, A8JFZ4_CHLRE
Actin filament binding, and Kyakuja-Dileera-Zisupton transposase: CHLRE_17g704950v5, CHLRE_17g714700v5, CHLRE_16g656950v5, CHLRE_16g677429v5, CHLRE_14g612400v5, CHLRE_13g572250v5, CHLRE_12g489002v5, CHLRE_12g502150v5, CHLRE_11g467737v5, CHLRE_09g386838v5, CHLRE_09g389986v5, CHLRE_08g373361v5, CHLRE_06g283500v5, CHLRE_05g246100v5, CHLRE_05g236050v5, CHLRE_04g217926v5, CHLRE_03g169350v5, CHLRE_02g095095v5, CHLRE_02g110650v5, CHLRE_02g119450v5, CHLRE_01g001657v5, CHLRE_01g004900v5
Mixed, incl. Actin filament, and Myosin filament: CHLRE_17g704950v5, CHLRE_17g714700v5, CHLRE_16g656950v5, CHLRE_16g677429v5, CHLRE_14g612400v5, CHLRE_12g489002v5, CHLRE_12g502150v5, CHLRE_11g467737v5, CHLRE_09g386838v5, CHLRE_09g389986v5, CHLRE_08g373361v5, CHLRE_05g246100v5, CHLRE_03g169350v5, CHLRE_02g095095v5, CHLRE_02g110650v5, CHLRE_02g119450v5, CHLRE_01g001657v5
Mixed, incl. Actin filament, and Myosin filament: CHLRE_17g714700v5, CHLRE_16g656950v5, CHLRE_16g677429v5, CHLRE_14g612400v5, CHLRE_12g502150v5, CHLRE_11g467737v5, CHLRE_09g386838v5, CHLRE_05g246100v5, CHLRE_02g095095v5, CHLRE_02g119450v5, CHLRE_01g001657v5
Mixed, incl. Domain of unknown function DUF4470, and Actin filament: CHLRE_17g714700v5, CHLRE_14g612400v5, CHLRE_12g502150v5, CHLRE_02g095095v5, CHLRE_01g001657v5
Mixed, incl. Ubiquitin specific protease, conserved site, and Josephin: CHLRE_37g759897v5, CHLRE_13g583250v5, CHLRE_12g533250v5, CHLRE_06g265150v5, CHLRE_05g240500v5, CHLRE_03g146707v5, CHLRE_03g172200v5, CHLRE_02g102450v5, CHLRE_01g024300v5, A8HYR9_CHLRE
Mixed, incl. Molybdopterin synthase/thiamin biosynthesis sulphur carrier, beta-grasp, and Domain of unknown function (DUF4440): CHLRE_14g615750v5, URM1, CHLRE_10g429750v5, CHLRE_08g385000v5, CHLRE_07g327350v5, CHLRE_03g189050v5, A8I368_CHLRE
Mixed, incl. Josephin, and Protein K63-linked deubiquitination: CHLRE_37g759897v5, CHLRE_12g533250v5, CHLRE_06g265150v5, CHLRE_03g146707v5, CHLRE_01g024300v5
Mixed, incl. Peptidyl-prolyl cis-trans isomerase domain superfamily, and Pentapeptide repeat: CHLRE_14g619500v5, FKB20-2, CYN28, CHLRE_10g454250v5, CHLRE_09g404000v5, CHLRE_08g363750v5, FKB16-1, CHLRE_07g324450v5, CHLRE_06g292150v5, CHLRE_06g306700v5, CHLRE_02g088300v5, CHLRE_02g092250v5, FKB12, FKB16-5, CPLD44, FKB15-1, FKB16-4, FKB17-2, A8JHJ4_CHLRE
FKBP-type peptidyl-prolyl cis-trans isomerase, and Calcium-mediated signaling: CHLRE_14g619500v5, CHLRE_10g454250v5, CHLRE_08g363750v5, CHLRE_06g292150v5, CHLRE_06g306700v5, CHLRE_02g092250v5, FKB12, FKB15-1, FKB17-2, A8JHJ4_CHLRE
Calcium-mediated signaling, and FKBP-type peptidyl-prolyl cis-trans isomerase: CHLRE_14g619500v5, CHLRE_08g363750v5, CHLRE_06g292150v5, FKB12, A8JHJ4_CHLRE
Mixed, incl. Pentapeptide repeat, and Peptidyl-prolyl cis-trans isomerase FKBP18-like: FKB20-2, CYN28, CHLRE_09g404000v5, FKB16-1, FKB16-5, CPLD44, FKB16-4
Mixed, incl. Transcription export complex 2, and Post NMDA receptor activation events: CHLRE_17g705350v5, CHLRE_17g727900v5, CHLRE_12g553300v5, CHLRE_16g680500v5, CHLRE_16g685389v5, CHLRE_14g630450v5, CHLRE_12g545500v5, CHLRE_11g477000v5, CHLRE_09g413950v5, CHLRE_08g368600v5, CHLRE_08g384250v5, CHLRE_06g258100v5, CHLRE_02g143600v5, CHLRE_01g016300v5, CHLRE_01g044250v5, A8I3E7_CHLRE, A8JEK8_CHLRE, A8JER6_CHLRE
Post NMDA receptor activation events, and EF-hand, calcium binding motif: CHLRE_17g705350v5, CHLRE_17g727900v5, CHLRE_12g553300v5, CHLRE_16g680500v5, CHLRE_16g685389v5, CHLRE_12g545500v5, CHLRE_11g477000v5, CHLRE_09g413950v5, CHLRE_08g368600v5, CHLRE_08g384250v5
Post NMDA receptor activation events, and EF-hand, calcium binding motif: CHLRE_17g705350v5, CHLRE_16g685389v5, CHLRE_12g545500v5, CHLRE_11g477000v5, CHLRE_09g413950v5
Post NMDA receptor activation events, and EF-hand, calcium binding motif: CHLRE_17g727900v5, CHLRE_12g553300v5, CHLRE_16g680500v5, CHLRE_08g368600v5, CHLRE_08g384250v5
Transcription export complex 2, and SAC3/GANP family: CHLRE_06g258100v5, CHLRE_02g143600v5, A8I3E7_CHLRE, A8JEK8_CHLRE, A8JER6_CHLRE
Mixed, incl. Elongation factor 4, and Patched family: SSD2, AML1, CHLRE_06g287100v5, CHLRE_03g165000v5, LPA2, CHLRE_01g055428v5
Mixed, incl. COP9 signalosome, and DNA Damage Recognition in GG-NER: CHLRE_16g671100v5, CHLRE_16g674000v5, CHLRE_14g608850v5, CHLRE_14g623150v5, CHLRE_13g577550v5, CHLRE_12g488250v5, CUL2, CHLRE_11g467645v5, CHLRE_11g478240v5, CHLRE_10g425050v5, CHLRE_10g432000v5, CHLRE_09g399178v5, CHLRE_07g328600v5, CHLRE_07g338200v5, CHLRE_07g349500v5, CHLRE_07g356950v5, CHLRE_06g270850v5, CHLRE_05g234300v5, CHLRE_03g191900v5, CHLRE_02g094150v5, CHLRE_02g111350v5, CHLRE_02g143800v5, CHLRE_01g014700v5, CSN2, CHLRE_01g032139v5, CHLRE_01g032100v5, CHLRE_01g036100v5, A8J9F7_CHLRE, Q2MJW1_CHLRE
Mixed, incl. COP9 signalosome, and DDB1- and CUL4-associated factor 8-like: CHLRE_16g671100v5, CHLRE_16g674000v5, CHLRE_14g608850v5, CHLRE_14g623150v5, CHLRE_13g577550v5, CUL2, CHLRE_11g467645v5, CHLRE_11g478240v5, CHLRE_10g425050v5, CHLRE_10g432000v5, CHLRE_09g399178v5, CHLRE_07g328600v5, CHLRE_07g338200v5, CHLRE_07g349500v5, CHLRE_06g270850v5, CHLRE_05g234300v5, CHLRE_02g143800v5, CHLRE_01g014700v5, CSN2, CHLRE_01g032139v5, CHLRE_01g032100v5, CHLRE_01g036100v5, A8J9F7_CHLRE, Q2MJW1_CHLRE
Mixed, incl. Structural constituent of cell wall, and Galactosyltransferase activity: CHLRE_17g732533v5, CHLRE_14g631145v5, GTR17, CHLRE_11g468380v5, CHLRE_08g361984v5, CHLRE_06g301951v5
COP9 signalosome, and DDB1- and CUL4-associated factor 8-like: CHLRE_16g671100v5, CHLRE_16g674000v5, CHLRE_14g608850v5, CHLRE_14g623150v5, CHLRE_13g577550v5, CUL2, CHLRE_11g467645v5, CHLRE_11g478240v5, CHLRE_10g425050v5, CHLRE_10g432000v5, CHLRE_09g399178v5, CHLRE_07g328600v5, CHLRE_07g338200v5, CHLRE_07g349500v5, CHLRE_05g234300v5, CSN2, CHLRE_01g036100v5, A8J9F7_CHLRE, Q2MJW1_CHLRE
COP9 signalosome, and Cullin, conserved site: CHLRE_16g671100v5, CHLRE_16g674000v5, CHLRE_14g608850v5, CUL2, CHLRE_11g467645v5, CHLRE_11g478240v5, CHLRE_10g432000v5, CHLRE_09g399178v5, CHLRE_07g338200v5, CHLRE_05g234300v5, CSN2, CHLRE_01g036100v5, A8J9F7_CHLRE, Q2MJW1_CHLRE
COP9 signalosome: CHLRE_16g671100v5, CHLRE_14g608850v5, CHLRE_11g478240v5, CHLRE_05g234300v5, CSN2, A8J9F7_CHLRE
Mixed, incl. Phosphatidylinositol signaling system, and Cytoskeleton: FAP59, CHLRE_17g698365v5, OFD1, CHLRE_17g715300v5, FAP5, RSP14, CHLRE_14g618000v5, CHLRE_14g617950v5, CHLRE_13g607750v5, IDA4, FAP253, FAP134, RSP5, CHLRE_11g476850v5, RSP2, SFI1, CHLRE_09g403200v5, CHLRE_09g397993v5, FAP207, FAP91, CHLRE_07g347050v5, CHLRE_06g283550v5, ADCY1, POC5, FAP272, RSP1, FAP24, FAP155, FAP230, A8I1J5_CHLRE, CYN17, RSP4, RSP6, CAM1, CrCDPK1, RSP16, FAP25, A8IXR2_CHLRE, DRC10, RSP3, A8J2Q0_CHLRE, DRC8, A8J5D7_CHLRE, IDA5, A8JBV7_CHLRE, VFL2, A8JDM3_CHLRE, DRC6, RSP17, PF25, RSP10, RSP9, RSP8, RSP23, ODA14
Mixed, incl. Phosphatidylinositol signaling system, and Possible plasma membrane-binding motif in junctophilins, PIP-5-kinases and protein kinases.: FAP59, CHLRE_17g698365v5, OFD1, CHLRE_17g715300v5, RSP14, CHLRE_14g618000v5, CHLRE_14g617950v5, CHLRE_13g607750v5, IDA4, FAP253, RSP5, CHLRE_11g476850v5, RSP2, SFI1, CHLRE_09g403200v5, CHLRE_09g397993v5, FAP207, FAP91, CHLRE_07g347050v5, CHLRE_06g283550v5, ADCY1, POC5, FAP272, RSP1, A8I1J5_CHLRE, CYN17, RSP4, RSP6, CAM1, CrCDPK1, RSP16, FAP25, A8IXR2_CHLRE, RSP3, A8J2Q0_CHLRE, A8J5D7_CHLRE, IDA5, A8JBV7_CHLRE, VFL2, A8JDM3_CHLRE, PF25, RSP10, RSP9, RSP8, RSP23, ODA14
Mostly uncharacterized, incl. Possible plasma membrane-binding motif in junctophilins, PIP-5-kinases and protein kinases., and Radial spokehead-like protein: FAP59, CHLRE_17g698365v5, RSP14, CHLRE_13g607750v5, IDA4, FAP253, RSP5, CHLRE_11g476850v5, RSP2, CHLRE_09g403200v5, CHLRE_09g397993v5, FAP207, FAP91, CHLRE_07g347050v5, RSP1, CYN17, RSP4, RSP6, RSP16, RSP3, A8JDM3_CHLRE, PF25, RSP10, RSP9, RSP8, RSP23
Mixed, incl. Radial spokehead-like protein, and Regulatory subunit of type II PKA R-subunit: RSP14, FAP253, RSP5, RSP2, CHLRE_09g403200v5, CHLRE_07g347050v5, RSP1, CYN17, RSP4, RSP6, RSP16, RSP3, A8JDM3_CHLRE, PF25, RSP10, RSP9, RSP23
Mixed, incl. Radial spokehead-like protein, and Dpy-30 motif: RSP5, RSP2, RSP1, RSP4, RSP6, RSP16, RSP3, PF25, RSP10, RSP9, RSP23
Mixed, incl. Dpy-30 motif, and Radial spokehead-like protein: RSP2, RSP4, RSP16, RSP10, RSP9, RSP23
Mixed, incl. Filopodium, and Coiled-coil domain-containing protein 40: FAP59, CHLRE_17g698365v5, CHLRE_13g607750v5, IDA4, CHLRE_11g476850v5
Mixed, incl. Phosphatidylinositol signaling system, and EF-hand domain pair: OFD1, CHLRE_17g715300v5, CHLRE_14g618000v5, CHLRE_14g617950v5, SFI1, CHLRE_06g283550v5, ADCY1, POC5, FAP272, A8I1J5_CHLRE, CAM1, CrCDPK1, FAP25, A8IXR2_CHLRE, A8J2Q0_CHLRE, A8J5D7_CHLRE, IDA5, A8JBV7_CHLRE, VFL2, ODA14
Phosphatidylinositol signaling system, and EF-hand domain pair: CHLRE_17g715300v5, CHLRE_14g618000v5, CHLRE_14g617950v5, ADCY1, FAP272, A8I1J5_CHLRE, CAM1, FAP25, A8IXR2_CHLRE, A8J2Q0_CHLRE, A8J5D7_CHLRE, IDA5, A8JBV7_CHLRE, VFL2, ODA14
Phosphatidylinositol signaling system: CHLRE_14g618000v5, CHLRE_14g617950v5, FAP272, A8I1J5_CHLRE, CAM1, A8IXR2_CHLRE, A8J2Q0_CHLRE, A8J5D7_CHLRE, A8JBV7_CHLRE, ODA14
Phosphatidylinositol signaling system: CHLRE_14g617950v5, A8J2Q0_CHLRE, A8J5D7_CHLRE, A8JBV7_CHLRE, ODA14
Motile cilium, and Protein kinase binding: FAP134, FAP155, DRC10, DRC8, DRC6
Dynein complex, and PIH1, N-terminal: MOT47, ODA1, DHC8, IDA2, CHLRE_14g627576v5, PF9, FAP238, ODA2, CHLRE_10g428664v5, CHLRE_10g467050v5, CHLRE_09g398882v5, MOT45, CHLRE_08g358751v5, CHLRE_06g251450v5, PR46b, CHLRE_06g265950v5, CHLRE_06g297850v5, ODA11, CHLRE_03g146147v5, DLC1, DHC5, CHLRE_02g107350v5, CHLRE_02g117350v5, CHLRE_02g146650v5, CHLRE_02g141606v5, CHLRE_01g021950v5, ODA7, CHLRE_01g050451v5, DLC4, FAP120, FAP280, ODA6, ODA3, ODA13, ODA9, DLC7b, CK1, ODA4, IDA7, MOT24, FLA14, ODA12, TCTEX1, Q2VIY5_CHLRE, BOP5, TCTEX2B, MBO2, LC7
Dynein complex, and PIH1, N-terminal: ODA1, DHC8, IDA2, PF9, FAP238, ODA2, CHLRE_10g428664v5, CHLRE_10g467050v5, CHLRE_09g398882v5, MOT45, CHLRE_06g297850v5, ODA11, DLC1, DHC5, CHLRE_02g107350v5, CHLRE_02g117350v5, CHLRE_02g146650v5, CHLRE_02g141606v5, CHLRE_01g021950v5, ODA7, CHLRE_01g050451v5, DLC4, FAP120, ODA6, ODA3, ODA13, ODA9, DLC7b, CK1, ODA4, IDA7, MOT24, FLA14, ODA12, TCTEX1, Q2VIY5_CHLRE, BOP5, TCTEX2B, MBO2, LC7
